Biotin biosynthesis in Capnocytophaga granulosa

Class: Cofactor biosynthesis. Proteins placed by automatic annotation (unreviewed entries).

Sub-pathway: 7,8-diaminononanoate from 8-amino-7-oxononanoate (SAM route)
Step 1 of 1: adenosylmethionine--8-amino-7-oxononanoate transaminase (EC 2.6.1.62). Genes: bioA (SAMN05444420_10862, A0A1H2YZC9)
  (8S)-8-amino-7-oxononanoate + S-adenosyl-L-methionine = S-adenosyl-4-methylsulfanyl-2-oxobutanoate + (7R,8S)-7,8-diammoniononanoate [RHEA:16861]

Sub-pathway: biotin from 7,8-diaminononanoate
Step 1 of 2: dethiobiotin synthase (EC 6.3.3.3). Genes: bioD (SAMN05444420_101322, A0A1H2R2B0)
  (7R,8S)-7,8-diammoniononanoate + CO2 + ATP = (4R,5S)-dethiobiotin + ADP + phosphate + 3 H(+) [RHEA:15805]
Step 2 of 2: biotin synthase (EC 2.8.1.6). Genes: bioB (SAMN05444420_102481, A0A1H2UE05)
  (4R,5S)-dethiobiotin + (sulfur carrier)-SH + 2 reduced [2Fe-2S]-[ferredoxin] + 2 S-adenosyl-L-methionine = (sulfur carrier)-H + biotin + 2 5'-deoxyadenosine + 2 L-methionine + 2 oxidized [2Fe-2S]-[ferredoxin] [RHEA:22060]
